# Protein translocation

Organism: Hordeum vulgare
Source: MapMan bin assignment (PLAZA 5.0)

Protein translocation > chloroplast (45):
Horvu_MOREX_1H01G116900, Horvu_MOREX_1H01G142200, Horvu_MOREX_1H01G276100, Horvu_MOREX_1H01G276300, Horvu_MOREX_1H01G338600, Horvu_MOREX_1H01G393700, Horvu_MOREX_1H01G529200, Horvu_MOREX_2H01G261100, Horvu_MOREX_2H01G304000, Horvu_MOREX_2H01G397300, Horvu_MOREX_2H01G459700, Horvu_MOREX_2H01G486800, Horvu_MOREX_3H01G081300, Horvu_MOREX_3H01G141100, Horvu_MOREX_3H01G263100, Horvu_MOREX_3H01G272200, Horvu_MOREX_3H01G431700, Horvu_MOREX_3H01G672500, Horvu_MOREX_4H01G003300, Horvu_MOREX_4H01G003900, Horvu_MOREX_4H01G042200, Horvu_MOREX_4H01G118100, Horvu_MOREX_4H01G147400, Horvu_MOREX_4H01G147500, Horvu_MOREX_4H01G331100,
Horvu_MOREX_4H01G359700, Horvu_MOREX_4H01G483400, Horvu_MOREX_5H01G184700, Horvu_MOREX_5H01G274500, Horvu_MOREX_5H01G388300, Horvu_MOREX_5H01G430600, Horvu_MOREX_5H01G458200, Horvu_MOREX_5H01G552400, Horvu_MOREX_5H01G699700, Horvu_MOREX_5H01G719200, Horvu_MOREX_5H01G733800, Horvu_MOREX_6H01G194800, Horvu_MOREX_6H01G335900, Horvu_MOREX_6H01G532100, Horvu_MOREX_7H01G197000, Horvu_MOREX_7H01G337700, Horvu_MOREX_7H01G469100, Horvu_MOREX_7H01G540600, Horvu_MOREX_7H01G700300, Horvu_MOREX_Un01G103200

Protein translocation > mitochondrion (42):
Horvu_MOREX_1H01G035700, Horvu_MOREX_1H01G036600, Horvu_MOREX_1H01G261500, Horvu_MOREX_1H01G304000, Horvu_MOREX_1H01G305100, Horvu_MOREX_1H01G305400, Horvu_MOREX_1H01G452300, Horvu_MOREX_1H01G495700, Horvu_MOREX_1H01G597100, Horvu_MOREX_2H01G089100, Horvu_MOREX_2H01G195700, Horvu_MOREX_2H01G221000, Horvu_MOREX_2H01G294600, Horvu_MOREX_2H01G583100, Horvu_MOREX_3H01G164300, Horvu_MOREX_3H01G238900, Horvu_MOREX_3H01G252600, Horvu_MOREX_3H01G330900, Horvu_MOREX_3H01G415600, Horvu_MOREX_3H01G443700, Horvu_MOREX_3H01G542600, Horvu_MOREX_3H01G636200, Horvu_MOREX_3H01G679900, Horvu_MOREX_4H01G176200, Horvu_MOREX_4H01G277600,
Horvu_MOREX_4H01G304300, Horvu_MOREX_4H01G348200, Horvu_MOREX_4H01G515200, Horvu_MOREX_4H01G535300, Horvu_MOREX_5H01G132600, Horvu_MOREX_5H01G262000, Horvu_MOREX_5H01G295300, Horvu_MOREX_5H01G452300, Horvu_MOREX_5H01G592200, Horvu_MOREX_5H01G646700, Horvu_MOREX_5H01G683900, Horvu_MOREX_6H01G396400, Horvu_MOREX_6H01G431600, Horvu_MOREX_7H01G144400, Horvu_MOREX_7H01G332000, Horvu_MOREX_7H01G376800, Horvu_MOREX_7H01G617800

Protein translocation > endoplasmic reticulum (42):
- Horvu_MOREX_1H01G334700
- Horvu_MOREX_7H01G669100
- Horvu_MOREX_3H01G290300
- Horvu_MOREX_5H01G472700
- Horvu_MOREX_2H01G789400
- Horvu_MOREX_7H01G184100
- Horvu_MOREX_4H01G526800
- Horvu_MOREX_7H01G521900
- Horvu_MOREX_7H01G202000
- Horvu_MOREX_7H01G223200
- Horvu_MOREX_5H01G465400
- Horvu_MOREX_4H01G166800
- Horvu_MOREX_7H01G323600
- Horvu_MOREX_7H01G521800
- Horvu_MOREX_3H01G561800
- Horvu_MOREX_2H01G136000
- Horvu_MOREX_2H01G345700
- Horvu_MOREX_6H01G199400
- Horvu_MOREX_3H01G418400
- Horvu_MOREX_6H01G246400
- Horvu_MOREX_5H01G264900
- Horvu_MOREX_5H01G332600
- Horvu_MOREX_2H01G596400
- Horvu_MOREX_3H01G725000
- Horvu_MOREX_6H01G118900
- Horvu_MOREX_5H01G227900
- Horvu_MOREX_5H01G317900
- Horvu_MOREX_7H01G239700
- Horvu_MOREX_5H01G522000
- Horvu_MOREX_7H01G476400
- Horvu_MOREX_3H01G382200
- Horvu_MOREX_2H01G787400
- Horvu_MOREX_1H01G502100
- Horvu_MOREX_2H01G135700
- Horvu_MOREX_2H01G397700
- Horvu_MOREX_6H01G296800
- Horvu_MOREX_2H01G633500
- Horvu_MOREX_5H01G119200
- Horvu_MOREX_1H01G502300
- Horvu_MOREX_2H01G664600
- Horvu_MOREX_1H01G187500
- Horvu_MOREX_3H01G111300

Protein translocation > peroxisome (24):
Horvu_MOREX_2H01G213500, Horvu_MOREX_7H01G355100, Horvu_MOREX_2H01G665700, Horvu_MOREX_6H01G375900, Horvu_MOREX_1H01G000800, Horvu_MOREX_5H01G606000, Horvu_MOREX_1H01G247900, Horvu_MOREX_3H01G038700, Horvu_MOREX_2H01G361400, Horvu_MOREX_5H01G460800, Horvu_MOREX_2H01G753000, Horvu_MOREX_2H01G643000, Horvu_MOREX_7H01G408500, Horvu_MOREX_2H01G595300, Horvu_MOREX_5H01G525200, Horvu_MOREX_1H01G591300, Horvu_MOREX_5H01G460900, Horvu_MOREX_7H01G576100, Horvu_MOREX_7H01G287400, Horvu_MOREX_5H01G212200, Horvu_MOREX_2H01G043800, Horvu_MOREX_6H01G089400, Horvu_MOREX_5H01G009100, Horvu_MOREX_3H01G507800

Protein translocation > nucleus (73):
Horvu_MOREX_7H01G490900, Horvu_MOREX_3H01G583700, Horvu_MOREX_3H01G334800, Horvu_MOREX_7H01G328900, Horvu_MOREX_1H01G379300, Horvu_MOREX_4H01G341300, Horvu_MOREX_3H01G173300, Horvu_MOREX_3H01G559300, Horvu_MOREX_4H01G186900, Horvu_MOREX_5H01G244500, Horvu_MOREX_5H01G541500, Horvu_MOREX_2H01G337000, Horvu_MOREX_4H01G307900, Horvu_MOREX_3H01G255800, Horvu_MOREX_5H01G135700, Horvu_MOREX_1H01G380500, Horvu_MOREX_7H01G612300, Horvu_MOREX_2H01G104000, Horvu_MOREX_4H01G436800, Horvu_MOREX_6H01G475100, Horvu_MOREX_1H01G037700, Horvu_MOREX_6H01G136200, Horvu_MOREX_6H01G397400, Horvu_MOREX_1H01G063200, Horvu_MOREX_1H01G089700,
Horvu_MOREX_3H01G164500, Horvu_MOREX_3H01G227500, Horvu_MOREX_5H01G746700, Horvu_MOREX_1H01G489000, Horvu_MOREX_1H01G258500, Horvu_MOREX_3H01G425700, Horvu_MOREX_3H01G206700, Horvu_MOREX_4H01G306600, Horvu_MOREX_1H01G586300, Horvu_MOREX_2H01G110600, Horvu_MOREX_2H01G615600, Horvu_MOREX_3H01G520800, Horvu_MOREX_4H01G036200, Horvu_MOREX_1H01G149100, Horvu_MOREX_5H01G135300, Horvu_MOREX_1H01G089300, Horvu_MOREX_3H01G326500, Horvu_MOREX_7H01G170600, Horvu_MOREX_5H01G582000, Horvu_MOREX_7H01G251400, Horvu_MOREX_4H01G373500, Horvu_MOREX_6H01G499300, Horvu_MOREX_3H01G283600, Horvu_MOREX_1H01G258000, Horvu_MOREX_1H01G399300,
Horvu_MOREX_4H01G376500, Horvu_MOREX_5H01G390500, Horvu_MOREX_1H01G382400, Horvu_MOREX_6H01G251200, Horvu_MOREX_5H01G608300, Horvu_MOREX_4H01G047800, Horvu_MOREX_2H01G090100, Horvu_MOREX_4H01G071000, Horvu_MOREX_5H01G076300, Horvu_MOREX_1H01G034800, Horvu_MOREX_5H01G448700, Horvu_MOREX_2H01G794500, Horvu_MOREX_4H01G163100, Horvu_MOREX_2H01G212200, Horvu_MOREX_3H01G227700, Horvu_MOREX_2H01G400000, Horvu_MOREX_4H01G226800, Horvu_MOREX_3H01G425500, Horvu_MOREX_5H01G133300, Horvu_MOREX_7H01G574400, Horvu_MOREX_3H01G470700, Horvu_MOREX_5H01G179700, Horvu_MOREX_2H01G253100

Protein translocation > plasmodesmata intercellular trafficking (3):
Horvu_MOREX_4H01G318700 Horvu_MOREX_5H01G411100 Horvu_MOREX_7H01G254900

Identifier: 23
Child terms with annotated genes: Protein translocation > chloroplast (45); Protein translocation > mitochondrion (42); Protein translocation > endoplasmic reticulum (42); Protein translocation > peroxisome (24); Protein translocation > nucleus (73); Protein translocation > plasmodesmata intercellular trafficking (3)
